CDP-diacylglycerol biosynthesis in Pontibacter oryzae

Class: Phospholipid metabolism. Proteins placed by automatic annotation (unreviewed entries).

Sub-pathway: CDP-diacylglycerol from sn-glycerol 3-phosphate
Step 3 of 3: phosphatidate cytidylyltransferase (EC 2.7.7.41). Genes: D1627_11635 (A0A399S7X7)
  a 1,2-diacyl-sn-glycero-3-phosphate + CTP + H(+) = a CDP-1,2-diacyl-sn-glycerol + diphosphate [RHEA:16229]
